One subsystem of EMBL GEMs Thioalkalivibrio thiocyanoxidans ARh2, a genome-scale metabolic model of Thioalkalivibrio thiocyanoxidans ARh2: 54 reactions and 41 genes.
The model file names no subsystems; reactions are grouped by the subsystem or pathway that their identifiers have in BiGG, VMH, KEGG or MetaCyc, so a group may be only a fragment of its pathway.

- D-Ribulose 5-phosphate <=> D-Arabinose 5-phosphate in the cytosol. Arabinose-5-phosphate isomerase (EC 5.3.1.13), encoded by WP_018862979.1.
- N-acetylmuramate 6-phosphate + H2O => N-Acetyl-D-glucosamine 6-phosphate + D-Lactate in the cytosol. N-acetylmuramate 6-phosphate hydrolase (EC 4.2.1.126), no gene assigned.
- Allantoate + 2 H+ + 2 H2O => CO2 + 2 Ammonium + (-)-Ureidoglycolate in the cytosol. Allantoate amidohydrolase (EC 3.5.3.9), encoded by WP_019623854.1.
- D Arabinose <=> D-Ribulose in the cytosol. L-fucose isomerase (EC 5.3.1.3), encoded by WP_019624485.1.
- L-Arabinose <=> L-Ribulose in the cytosol. L-arabinose isomerase (EC 5.3.1.4), no gene assigned.
- ATP + L-Ribulose => ADP + H+ + L-Ribulose 5-phosphate in the cytosol. L-ribulokinase (L-ribulose) (EC 2.7.1.16), no gene assigned.
- L-Ribulose 5-phosphate <=> D-Xylulose 5-phosphate in the cytosol. L-ribulose-phosphate 4-epimerase (EC 5.1.3.4), encoded by WP_018863764.1.
- L-Arginine + H2O => L-Citrulline + Ammonium in the cytosol. Arginine deiminase (EC 3.5.3.6), encoded by WP_019624843.1.
- H2O + Cyclic diguanosine monophosphate => H+ + 5-Phosphoguanylyl(3->5)guanosine in the cytosol. 3,5-cyclic-nucleotide phosphodiesterase, encoded by WP_018649414.1 or WP_018863537.1 or WP_018863623.1 or WP_018864631.1 or WP_019624296.1 or WP_019624394.1 or WP_019624455.1 or WP_019624520.1 or WP_026340298.1.
- ATP + Deoxyribose => 2-Deoxy-D-ribose 5-phosphate + ADP + H+ in the cytosol. Deoxyribokinase (EC 2.7.1.15), encoded by WP_019624858.1.
- 2-Deoxy-D-ribose 5-phosphate => Acetaldehyde + Glyceraldehyde 3-phosphate in the cytosol. Deoxyribose-phosphate aldolase (EC 4.1.2.4), no gene assigned.
- H2O + Sucrose 6-phosphate => D-Fructose + D-Glucose 6-phosphate in the cytosol. Beta-fructofuranosidase (EC 3.2.1.26), no gene assigned.
- ATP + D-Fructose => ADP + D-Fructose 6-phosphate + H+ in the cytosol. Hexokinase (D-fructose:ATP) (EC 2.7.1.4), encoded by WP_019623850.1.
- D-Mannose 6-phosphate <=> D-Fructose 6-phosphate in the cytosol. Mannose-6-phosphate isomerase (EC 5.3.1.8), no gene assigned.
- D-Glucose 1-phosphate <=> D-Glucose 6-phosphate in the cytosol. Phosphoglucomutase (EC 5.4.2.5), encoded by WP_018863178.1 or WP_019624306.1.
- ATP + Glycerol => ADP + Glycerol 3-phosphate + H+ in the cytosol. Glycerol kinase (EC 2.7.1.30), encoded by WP_019624374.1.
- Glycerol 3-phosphate + NADP+ <=> Dihydroxyacetone phosphate + H+ + NADPH in the cytosol. Glycerol-3-phosphate dehydrogenase (NADP) (EC 1.1.1.94), encoded by WP_018863513.1.
- H+ + Hydroxypyruvate + NADH => (R)-Glycerate + NAD+ in the cytosol. Hydroxypyruvate reductase (NADH) (EC 1.1.1.81), encoded by WP_019623487.1.
- 2-Hydroxy-3-oxopropanoate + H+ + NADH <=> (R)-Glycerate + NAD+ in the cytosol. Tartronate semialdehyde reductase (EC 1.1.1.60), encoded by WP_019623593.1.
- Succinyl-CoA + 3-Methylbutanoic acid <=> Succinate + Isovaleryl-CoA in the cytosol. 3-oxoacid CoA-transferase (Succinyl-CoA: 3-methylbutanoate), no gene assigned.
- 4-Methyl-2-oxopentanoate + CoA + Ferredoxin (oxidized form 4:2) <=> CO2 + H+ + Isovaleryl-CoA + Ferredoxin (reduced form 4:2) in the cytosol. 4-methyl-2-oxopentaoate dehydrogenase (ferredoxin), no gene assigned.
- 2-Oxobutanoate + CoA + Ferredoxin (oxidized form 4:2) <=> CO2 + H+ + Propanoyl-CoA + Ferredoxin (reduced form 4:2) in the cytosol. Pyruvate synthase, no gene assigned.
- 3-Methyl-2-oxobutanoate + CoA + Ferredoxin (oxidized form 4:2) <=> CO2 + H+ + Isobutyryl-CoA + Ferredoxin (reduced form 4:2) in the cytosol. 3-methyl-2-oxobutanoate dehydrogenase (ferredoxin), no gene assigned.
- H2O + Oxaloacetate + Propanoyl-CoA => 2-Methylcitrate + CoA + H+ in the cytosol. 2-methylcitrate synthase (EC 2.3.3.5), no gene assigned.
- 2-Methylcitrate => Cis-2-Methylaconitate + H2O in the cytosol. 2-methylcitrate dehydratase (EC 4.2.1.79), no gene assigned.
- Cis-2-Methylaconitate + H2O <=> Methylisocitrate in the cytosol. 2-methylisocitrate dehydratase (EC 4.2.1.99), encoded by WP_019624210.1.
- Methylisocitrate <=> Pyruvate + Succinate in the cytosol. Methylisocitrate lyase (EC 4.1.3.30), no gene assigned.
- ATP + CoA + Phenylacetic acid => AMP + Phenylacetyl-CoA + Diphosphate in the cytosol. Phenylacetate-CoA ligase (EC 6.2.1.30), encoded by WP_019623644.1 or WP_019623918.1.
- 2-Phosphoglycolate + H2O => Glycolate + Phosphate in the cytosol. Phosphoglycolate phosphatase (EC 3.1.3.18), encoded by WP_018864542.1 or WP_019623519.1 or WP_019624398.1.
- Glycolate + Ubiquinone-8 => Glyoxylate + Ubiquinol-8 in the cytosol. Glycolate oxidase, encoded by (WP_018864067.1 and WP_026340433.1) or (WP_018864067.1 and WP_019624660.1 and WP_026340433.1).
- Glycolate + Menaquinone 8 => Glyoxylate + Menaquinol 8 in the cytosol. Glycolate oxidase, encoded by (WP_018864067.1 and WP_026340433.1) or (WP_018864067.1 and WP_019624660.1 and WP_026340433.1).
- 2-Demethylmenaquinone 8 + Glycolate => 2-Demethylmenaquinol 8 + Glyoxylate in the cytosol. Glycolate oxidase, encoded by (WP_018864067.1 and WP_026340433.1) or (WP_018864067.1 and WP_019624660.1 and WP_026340433.1).
- D-Mannose 1-phosphate <=> D-Mannose 6-phosphate in the cytosol. Phosphomannomutase (EC 5.4.2.8), encoded by WP_019624306.1.
- H2O + D-Mannose 6-phosphate => D-Mannose + Phosphate in the cytosol. Mannose 6-phosphate phosphatase, encoded by WP_019623379.1.
- ATP + D-Mannose => ADP + H+ + D-Mannose 6-phosphate in the cytosol. Hexokinase (D-mannose:ATP) (EC 2.7.1.7), encoded by WP_019624702.1.
- Alpha-D-Ribose 1-phosphate <=> Alpha-D-Ribose 5-phosphate in the cytosol. Phosphopentomutase (EC 5.4.2, 5.4.2.2, 5.4.2.7), encoded by WP_019623567.1 or WP_019624306.1.
- ATP + D-Ribose => ADP + H+ + Alpha-D-Ribose 5-phosphate in the cytosol. Ribokinase (EC 2.7.1.15), encoded by WP_019624858.1.
- UDPglucose <=> UDPgalactose in the cytosol. UDPglucose 4-epimerase (EC 5.1.3.2), encoded by WP_019623940.1 or WP_019624416.1 or WP_019624440.1 or WP_019624693.1.
- Maltose + Maltotriose => D-Glucose + Maltotetraose in the cytosol. Amylomaltase (maltotriose) (EC 2.4.1.25), encoded by WP_019624410.1.
- Maltose + Maltotetraose => D-Glucose + Maltopentaose in the cytosol. Amylomaltase (maltotetraose) (EC 2.4.1.25), encoded by WP_019624410.1.
- Maltose + Maltopentaose => D-Glucose + Maltohexaose in the cytosol. Amylomaltase (maltopentaose) (EC 2.4.1.25), encoded by WP_019624410.1.
- Maltose + Maltohexaose => D-Glucose + Maltoheptaose in the cytosol. Amylomaltase (maltohexaose) (EC 2.4.1.25), encoded by WP_019624410.1.
- Maltoheptaose + Phosphate <=> D-Glucose 1-phosphate + Maltohexaose in the cytosol. Maltodextrin phosphorylase (maltoheptaose) (EC 2.4.1.1), no gene assigned.
- Maltopentaose + Phosphate <=> D-Glucose 1-phosphate + Maltotetraose in the cytosol. Maltodextrin phosphorylase (maltopentaose) (EC 2.4.1.1), no gene assigned.
- Maltohexaose + Phosphate <=> D-Glucose 1-phosphate + Maltopentaose in the cytosol. Maltodextrin phosphorylase (maltohexaose) (EC 2.4.1.1), no gene assigned.
- Maltopentaose => Maltotriosyltrehalose in the cytosol. Maltooligosyltrehalose synthase (maltopentaose), encoded by WP_019623507.1.
- H2O + Maltotriosyltrehalose => Maltotriose + Trehalose in the cytosol. Maltooligosyltrehalose trehalohydrolase (maltotriosyltrehalose), encoded by WP_019623508.1.
- Trehalose <=> Maltose in the cytosol. Maltose trehalose isomerase (EC 5.4.99.16), no gene assigned.
- Maltotetraose => Maltosyltrehalose in the cytosol. Maltooligosyltrehalose synthase (maltotetraose), encoded by WP_019623507.1.
- H2O + Maltosyltrehalose => Maltose + Trehalose in the cytosol. Maltooligosyltrehalose trehalohydrolase (maltosyltrehalose), encoded by WP_019623508.1.
- Maltohexaose => Maltotetraosyltrehalose in the cytosol. Maltooligosyltrehalose synthase (maltohexaose), encoded by WP_019623507.1.
- H2O + Maltotetraosyltrehalose => Maltotetraose + Trehalose in the cytosol. Maltooligosyltrehalose trehalohydrolase (maltotetraosyltrehalose), encoded by WP_019623508.1.
- Maltoheptaose => Maltopentaosyltrehalose in the cytosol. Maltooligosyltrehalose synthase (maltoheptaose), encoded by WP_019623507.1.
- H2O + Maltopentaosyltrehalose => Maltopentaose + Trehalose in the cytosol. Maltooligosyltrehalose trehalohydrolase (maltopentaosyltrehalose), encoded by WP_019623508.1.

Subsystem: Alternate Carbon Metabolism